Organism: Fragaria vesca
Source: MapMan bin assignment (PLAZA 5.0)

Lytic vacuole receptor (3):
FvH4_3g13190, FvH4_2g04230, FvH4_6g09810

Storage vacuole receptor (2):
FvH4_5g30950, FvH4_1g11650

Regulatory factor (5):
FvH4_1g23940, FvH4_2g13260, FvH4_1g04490, FvH4_2g39890, FvH4_1g23950

MapMan bin: Vesicle trafficking > post-Golgi trafficking > vacuolar protein sorting
Identifier: 22.3.3
Parent bin: Vesicle trafficking > post-Golgi trafficking
Child terms with annotated genes: Vesicle trafficking > post-Golgi trafficking > vacuolar protein sorting > lytic vacuole sorting receptor (VSR) (3); Vesicle trafficking > post-Golgi trafficking > vacuolar protein sorting > storage vacuole sorting receptor (RMR) (2); Vesicle trafficking > post-Golgi trafficking > vacuolar protein sorting > regulatory factor (COV1) (5)
